L-tryptophan biosynthesis in Caldicoprobacter faecalis

Class: Amino-acid biosynthesis. Proteins placed by automatic annotation (unreviewed entries).

Sub-pathway: L-tryptophan from chorismate
Step 1 of 5: anthranilate synthase (EC 4.1.3.27). Genes: trpE (SAMN05444406_10274, A0A1I5SBV6)
  chorismate + L-glutamine = anthranilate + pyruvate + L-glutamate + H(+) [RHEA:21732]
Step 2 of 5: anthranilate phosphoribosyltransferase (EC 2.4.2.18). Genes: trpD (SAMN05444406_10272, A0A1I5SCE2)
  N-(5-phospho-beta-D-ribosyl)anthranilate + diphosphate = 5-phospho-alpha-D-ribose 1-diphosphate + anthranilate [RHEA:11768]
Step 3 of 5: phosphoribosylanthranilate isomerase (EC 5.3.1.24). Genes: trpF (SAMN05444406_10270, A0A1I5SBJ3)
  N-(5-phospho-beta-D-ribosyl)anthranilate = 1-(2-carboxyphenylamino)-1-deoxy-D-ribulose 5-phosphate [RHEA:21540]
Step 4 of 5: indole-3-glycerol-phosphate synthase (EC 4.1.1.48). Genes: trpC (SAMN05444406_10271, A0A1I5SBS0)
  1-(2-carboxyphenylamino)-1-deoxy-D-ribulose 5-phosphate + H(+) = (1S,2R)-1-C-(indol-3-yl)glycerol 3-phosphate + CO2 + H2O [RHEA:23476]
Step 5 of 5: tryptophan synthase (EC 4.2.1.20). Genes: trpB (SAMN05444406_10269, A0A1I5SBF4), trpA (SAMN05444406_10268, A0A1I5SBI9)
  (1S,2R)-1-C-(indol-3-yl)glycerol 3-phosphate + L-serine = D-glyceraldehyde 3-phosphate + L-tryptophan + H2O [RHEA:10532]
